Organism: Ruficoccus amylovorans. Proteins placed by automatic annotation (unreviewed entries).

Member: apolipoprotein N-acyltransferase (EC 2.3.1.269). Genes: lnt (H5P28_02590, A0A842HA07)
  N-terminal S-1,2-diacyl-sn-glyceryl-L-cysteinyl-[lipoprotein] + a glycerophospholipid = N-acyl-S-1,2-diacyl-sn-glyceryl-L-cysteinyl-[lipoprotein] + a 2-acyl-sn-glycero-3-phospholipid + H(+) [RHEA:48228]

Pathway: lipoprotein biosynthesis (N-acyl transfer) (protein modification) in Ruficoccus amylovorans.
